Photosynthesis > calvin cycle > triosephosphate isomerase
Brassica rapa, MapMan bin assignment (PLAZA 5.0)

Identifier: 1.2.4
Parent bin: Photosynthesis > calvin cycle

Genes assigned to this bin (2):
- BraA04t17227Z
- BraA09t41235Z
